Autophagy - animal - Macaca mulatta (rhesus monkey)
KEGG pathway mcc04140
Organism: Macaca mulatta (rhesus monkey) (Eukaryotes > Animals > Mammals > Primates)
Projected from a reference pathway through KEGG orthologs, so not all of it need apply to this organism.
Class: Cellular Processes > Transport and catabolism

Autophagy (or macroautophagy) is a cellular catabolic pathway involving in protein degradation, organelle turnover, and non-selective breakdown of cytoplasmic components, which is evolutionarily conserved among eukaryotes and exquisitely regulated. This progress initiates with production of the autophagosome, a double-membrane intracellular structure of reticular origin that engulfs cytoplasmic contents and ultimately fuses with lysosomes for cargo degradation. Autophagy is regulated in response to extra- or intracellular stress and signals such as starvation, growth factor deprivation and ER stress. Constitutive level of autophagy plays an important role in cellular homeostasis and maintains quality control of essential cellular components.

[Interactions and regulation (reference wiring, genes placed by orthology)]
* Key: -> activation, -| inhibition, => induced expression, =| repressed expression, --- binding, -+- dissociation, ..> indirect effect, -/- lost interaction, ... state change.
* the complex of IGF1R + INS -> IRS1/IRS2/IRS4
* the complex of IGF1R + INS -> HRAS group (HRAS, KRAS, NRAS, MRAS, RRAS, RRAS2) (indirect effect)
* IRS1/IRS2/IRS4 -> PIK3CA group (PIK3CA, PIK3CD, PIK3CB, PIK3R1, PIK3R3, PIK3R2)
* PIK3CA group -> Phosphatidylinositol-3,4,5-trisphosphate (phosphorylation)
* Phosphatidylinositol-3,4,5-trisphosphate -> PDPK1
* PDPK1 -> AKT1/AKT2/AKT3 (phosphorylation)
* AKT1/AKT2/AKT3 -| the complex of TSC2 + TSC1 (phosphorylation)
* the complex of TSC2 + TSC1 -| RHEB
* RHEB -> the complex of RPTOR + DEPTOR + MTOR + AKT1S1 + MLST8
* the complex of RPTOR + DEPTOR + MTOR + AKT1S1 + MLST8 -> IGBP1/694663 [IGBP1]; RPS6KB1/RPS6KB2
* the complex of RPTOR + DEPTOR + MTOR + AKT1S1 + MLST8 -| ULK1/ULK2; ATG13 (phosphorylation)
* RPS6KB1/RPS6KB2 -| IRS1/IRS2/IRS4 (indirect effect)
* IGBP1/694663 [IGBP1] -> PPP2CB/PPP2CA
* PPP2CB/PPP2CA -| ULK1/ULK2 (dephosphorylation)
* ULK1/ULK2 -> ATG2B/ATG2A; RB1CC1; ATG13; BECN1/BECN2; AMBRA1; SMCR8 (phosphorylation)
* ULK1/ULK2 -> ATG14
* ULK1/ULK2 --- ATG101
* ATG13 -> ATG9A/ATG9B; ATG14; VMP1
* ATG13 --- RB1CC1; ATG101
* RB1CC1 -> ATG16L1/ATG16L2
* VMP1 -> BECN1/BECN2
* BECN1/BECN2 -> NRBF2; PIK3C3
* NRBF2 -> PIK3C3
* PIK3C3 -> 1-Phosphatidyl-D-myo-inositol (phosphorylation)
* ATG14 -> NRBF2
* ATG14 --- BECN1/BECN2
* ATG2B/ATG2A --- WIPI2 group (WIPI2, WIPI1, WDR45, WDR45B, 114675553 [WDR45])
* WIPI2 group -> ATG16L1/ATG16L2
* AMBRA1 -> BECN1/BECN2 (phosphorylation)
* AMBRA1 -> TRAF6
* TRAF6 -> ULK1/ULK2 (ubiquitination)
* HRAS group -> PDPK1 (indirect effect)
* HRAS group -> RAF1
* RAF1 -> MAP2K1/MAP2K2 (phosphorylation)
* MAP2K1/MAP2K2 -> MAPK1/MAPK3 (phosphorylation)
* MAPK1/MAPK3 -> the complex of TSC2 + TSC1 (phosphorylation)
* PTEN -| Phosphatidylinositol-3,4,5-trisphosphate (dephosphorylation)
* DEPTOR -| MTOR
* the complex of TBK1 + TANK -> SMCR8 (phosphorylation)
* the complex of C9orf72 + WDR41 + SMCR8 -> RAB8A/RAB39B
* RAB8A/RAB39B --- GDP
* RAB8A/RAB39B --- GTP
* RAB8A/RAB39B -> SQSTM1
* RAB1A -> C9orf72
* C9orf72 --- ULK1/ULK2; ATG13; RB1CC1
* HIF1A -> DDIT4; BNIP3/114674310 [BNIP3] (indirect effect)
* BNIP3/114674310 [BNIP3] -| RHEB; the complex of BCL2 + BCL2L1
* the complex of BCL2 + BCL2L1 -| BECN1/BECN2
* DDIT4 -> the complex of TSC2 + TSC1
* PRKCD -> MAPK10/MAPK8/MAPK9
* MAPK10/MAPK8/MAPK9 -| the complex of BCL2 + BCL2L1 (phosphorylation)
* the complex of RRAGA/RRAGB + RRAGD/RRAGC -> the complex of RPTOR + DEPTOR + MTOR + AKT1S1 + MLST8
* MLST8 --- MTOR
* CAMKK2 -> PRKAA1/PRKAA2 (phosphorylation)
* PRKAA1/PRKAA2 -> the complex of TSC2 + TSC1 (phosphorylation)
* PRKAA1/PRKAA2 -| RPTOR (phosphorylation)
* RPTOR --- MTOR
* MAP3K7 -> PRKAA1/PRKAA2 (phosphorylation)
* PRKACG/PRKACB/PRKACA -| PRKAA1/PRKAA2; ULK1/ULK2; ATG13; GABARAPL2 group (GABARAPL2, GABARAP, GABARAPL1, MAP1LC3B, MAP1LC3C, MAP1LC3A, 702827 [GABARAP], 697790 [MAP1LC]) (phosphorylation)
* PRKACG/PRKACB/PRKACA -> AKT1S1 (phosphorylation)
* AKT1S1 -| MTOR; RPTOR
* ITPR1 -| BECN1/BECN2
* TP53INP2 -> VMP1; GABARAPL2 group
* STX17 -> ATG14
* SUPT20H/100429227 [SUPT20H]/701271 [SUPT20H] -> ATG9A/ATG9B
* SH3GLB1 -> UVRAG; ATG9A/ATG9B
* UVRAG -| ATG14 (indirect effect)
* UVRAG -> BECN1/BECN2
* PRAP1 -> STK11 (indirect effect)
* STK11 -> PRKAA1/PRKAA2 (phosphorylation)
* ERN1 -> MAPK10/MAPK8/MAPK9 (indirect effect)
* EIF2AK3 phosphorylates EIF2S1
* EIF2AK4 phosphorylates EIF2S1
* DAPK1/DAPK2/DAPK3 -> BECN1/BECN2 (phosphorylation)
* BAD -| the complex of BCL2 + BCL2L1
* HMGB1 -> BECN1/BECN2
* PIK3R4 -> PIK3C3
* MTMR4/MTMR3 -| 1-Phosphatidyl-1D-myo-inositol 3-phosphate (dephosphorylation)
* 1-Phosphatidyl-1D-myo-inositol 3-phosphate -> WIPI2 group; ZFYVE1
* MTMR14 -| 1-Phosphatidyl-1D-myo-inositol 3-phosphate (dephosphorylation)
* ATG7 -> ATG12; GABARAPL2 group
* ATG12 --- ATG5
* ATG10 -> ATG12
* ATG16L1/ATG16L2 --- the complex of ATG5 + ATG12
* RAB33B -> ATG16L1/ATG16L2
* the complex of ATG12 + ATG5 + ATG16L1/ATG16L2 -> ATG3
* the complex of ATG12 + ATG5 + ATG16L1/ATG16L2 -> GABARAPL2 group (indirect effect)
* ATG3 -> GABARAPL2 group
* PRKCQ -> GABARAPL2 group (indirect effect)
* ATG4C group (ATG4C, ATG4A, ATG4D, ATG4B) -> GABARAPL2 group
* CFLAR -| ATG3
* Phosphatidylethanolamine --- GABARAPL2 group
* GABARAPL2 group --- SQSTM1 group (SQSTM1, NBR1, OPTN, CALCOCO2, TAX1BP1, WDFY3)
* SQSTM1 group --- UBA52 group (UBA52, RPS27A, UBB, UBC, 704498 [RP-L40e], 708161 [RP-L40e])
* STX17 --- SNAP29
* SNAP29 --- VAMP8
* YKT6/704501 [YKT6] --- SNAP29
* SNAP29 --- STX7
* GABARAPL2 group --- EPG5; PLEKHM1; VPS11 group (VPS11, VPS16, VPS18, VPS33A, VPS39, VPS41); BIRC6; GORASP2/GORASP1
* EPG5 --- RAB7A/RAB7B
* GORASP2/GORASP1 --- LAMP2/LAMP1
* VPS11 group --- RAB7A/RAB7B
* PLEKHM1 --- RAB7A/RAB7B

[Genes]
* RAB8A (100423251): ras-related protein Rab-8A [K07901]
* 100424037: LOW QUALITY PROTEIN: putative inactive cathepsin L-like protein CTSL3P [K01365; EC 3.4.22.15]
* CTSB (100424758): cathepsin B precursor [K01363; EC 3.4.22.1]
* BNIP3 (100426120): LOW QUALITY PROTEIN: BCL2/adenovirus E1B 19 kDa protein-interacting protein 3 [K15464]
* VPS16 (100426686): vacuolar protein sorting-associated protein 16 homolog [K20180]
* EIF2AK4 (100428309): eIF-2-alpha kinase GCN2 isoform X1 [K16196; EC 2.7.11.1]
* 100429227: putative transcription factor SPT20 homolog-like 2 [K21245]
* RRAGA (100430225): ras-related GTP-binding protein A [K16185]
* RPS27A (106992282): ubiquitin-40S ribosomal protein S27a [K02977]
* MTOR (106992736): serine/threonine-protein kinase mTOR [K07203; EC 2.7.11.1]
* 114674310: BCL2/adenovirus E1B 19 kDa protein-interacting protein 3 [K15464]
* 114675553: WD repeat-containing protein 45 [K22991]
* CFLAR (574234): CASP8 and FADD-like apoptosis regulator isoform X1 [K04724]
* OPTN (574252): optineurin [K19946]
* PIK3C3 (693918): phosphatidylinositol 3-kinase catalytic subunit type 3 [K00914; EC 2.7.1.137]
* GORASP2 (694170): Golgi reassembly-stacking protein 2 [K26797]
* DAPK1 (694315): death-associated protein kinase 1 [K08803; EC 2.7.11.1]
* CTSL (694569): cathepsin L1 [K01365; EC 3.4.22.15]
* IGBP1 (694632): immunoglobulin-binding protein 1 [K17606]
* PRKCD (694656): protein kinase C delta type [K06068; EC 2.7.11.13]
* 694663: LOW QUALITY PROTEIN: immunoglobulin-binding protein 1 [K17606]
* RAF1 (694725): RAF proto-oncogene serine/threonine-protein kinase [K04366; EC 2.7.11.1]
* GORASP1 (694728): Golgi reassembly-stacking protein 1 isoform X1 [K26797]
* TSC2 (694965): tuberin isoform X7 [K07207]
* PPP2CB (695118): serine/threonine-protein phosphatase 2A catalytic subunit beta isoform [K04382; EC 3.1.3.16]
* LAMP2 (695379): lysosome-associated membrane glycoprotein 2 precursor [K06528]
* MAP1LC3B (695419): microtubule-associated proteins 1A/1B light chain 3B [K10435]
* PRKAA1 (695558): 5'-AMP-activated protein kinase catalytic subunit alpha-1 isoform X1 [K07198; EC 2.7.11.31]
* ATG4C (695606): cysteine protease ATG4C [K08342; EC 3.4.22.-]
* MLST8 (695650): target of rapamycin complex subunit LST8 isoform X1 [K08266]
* VAMP8 (695851): vesicle-associated membrane protein 8 [K08512]
* UBB (696110): polyubiquitin-B [K08770]
* SUPT20H (696174): transcription factor SPT20 homolog isoform X1 [K21245]
* ATG7 (696238): ubiquitin-like modifier-activating enzyme ATG7 [K08337]
* ZFYVE1 (696313): zinc finger FYVE domain-containing protein 1 isoform X2 [K17603]
* UVRAG (696601): UV radiation resistance-associated gene protein isoform X1 [K21249]
* SNAP29 (696708): synaptosomal-associated protein 29 [K08509]
* ATG12 (696765): LOW QUALITY PROTEIN: ubiquitin-like protein ATG12 [K08336]
* ATG5 (696874): autophagy protein 5 isoform X1 [K08339]
* ATG101 (696954): autophagy-related protein 101 [K19730]
* RAB1A (696962): ras-related protein Rab-1A [K07874]
* ATG14 (697252): beclin 1-associated autophagy-related key regulator [K17889]
* LAMP1 (697331): lysosome-associated membrane glycoprotein 1 isoform X1 [K06528]
* RAB7B (697383): ras-related protein Rab-7b [K07898]
* PDPK1 (697523): 3-phosphoinositide-dependent protein kinase 1 isoform X2 [K06276; EC 2.7.11.1]
* RAB33B (697603): ras-related protein Rab-33B [K07920]
* AKT1 (697747): RAC-alpha serine/threonine-protein kinase [K04456; EC 2.7.11.1]
* NRBF2 (697756): nuclear receptor-binding factor 2 [K21246]
* 697790: microtubule-associated proteins 1A/1B light chain 3B [K10435]
* CALCOCO2 (697836): calcium-binding and coiled-coil domain-containing protein 2 isoform X1 [K21348]
* TAX1BP1 (698103): tax1-binding protein 1 [K21347]
* IRS2 (698536): insulin receptor substrate 2 [K07187]
* MAPK1 (698569): mitogen-activated protein kinase 1 [K04371; EC 2.7.11.24]
* HRAS (698830): GTPase HRas [K02833]
* PIK3R1 (698996): phosphatidylinositol 3-kinase regulatory subunit alpha [K02649]
* EIF2AK3 (699575): eukaryotic translation initiation factor 2-alpha kinase 3 isoform X1 [K08860; EC 2.7.11.1]
* YKT6 (699606): synaptobrevin homolog YKT6 [K08516]
* CAMKK2 (699685): calcium/calmodulin-dependent protein kinase kinase 2 isoform X3 [K07359; EC 2.7.11.17]
* RRAS2 (699700): ras-related protein R-Ras2 [K07830]
* MAPK10 (699736): mitogen-activated protein kinase 10 isoform 1 [K04440; EC 2.7.11.24]
* AKT2 (700591): RAC-beta serine/threonine-protein kinase [K04456; EC 2.7.11.1]
* PRKACG (700652): cAMP-dependent protein kinase catalytic subunit gamma [K04345; EC 2.7.11.11]
* EPG5 (700766): ectopic P granules protein 5 homolog isoform X1 [K23883]
* TANK (700942): TRAF family member-associated NF-kappa-B activator [K12650]
* SMCR8 (701074): guanine nucleotide exchange protein SMCR8 [K23611]
* 701271: LOW QUALITY PROTEIN: putative transcription factor SPT20 homolog-like 2 [K21245]
* VPS33A (702257): vacuolar protein sorting-associated protein 33A [K20182]
* ATG9A (702263): autophagy-related protein 9A [K17907]
* DEPTOR (702649): DEP domain-containing mTOR-interacting protein [K20402]
* RRAGD (702798): ras-related GTP-binding protein D [K16186]
* 702827: GABA(A) receptor-associated protein [K08341]
* VPS11 (702834): vacuolar protein sorting-associated protein 11 homolog isoform X1 [K20179]
* WIPI2 (702966): WD repeat domain phosphoinositide-interacting protein 2 isoform X1 [K17908]
* MAP3K7 (703101): mitogen-activated protein kinase kinase kinase 7 isoform X1 [K04427; EC 2.7.11.25]
* ATG4A (703367): cysteine protease ATG4A [K08342; EC 3.4.22.-]
* RAB39B (703369): ras-related protein Rab-39B [K07925]
* CTSD (703534): cathepsin D precursor [K01379; EC 3.4.23.5]
* ITPR1 (703669): inositol 1,4,5-trisphosphate receptor type 1 isoform X1 [K04958]
* IRS4 (703846): insulin receptor substrate 4 [K17446]
* MTMR14 (703936): myotubularin-related protein 14 isoform X1 [K18086; EC 3.1.3.64, 3.1.3.95]
* RRAGB (704260): ras-related GTP-binding protein B [K16185]
* 704498: ubiquitin [K02927]
* 704501: synaptobrevin homolog YKT6 [K08516]
* INS (704534): insulin [K04526]
* HIF1A (704678): hypoxia-inducible factor 1-alpha isoform X4 [K08268]
* VPS18 (704795): vacuolar protein sorting-associated protein 18 homolog [K20181]
* PTEN (705121): phosphatidylinositol 3,4,5-trisphosphate 3-phosphatase and dual-specificity protein phosphatase PTEN [K01110; EC 3.1.3.16, 3.1.3.48, 3.1.3.67]
* SQSTM1 (705481): sequestosome-1 [K14381]
* STK11 (705686): serine/threonine-protein kinase STK11 [K07298; EC 2.7.11.1]
* DAPK2 (706421): death-associated protein kinase 2 isoform X4 [K08803; EC 2.7.11.1]
* MAP1LC3C (706487): microtubule-associated proteins 1A/1B light chain 3C [K10435]
* WDFY3 (706535): WD repeat and FYVE domain-containing protein 3 isoform X4 [K22262]
* C9orf72 (706828): guanine nucleotide exchange C9orf72 homolog [K23609]
* TP53INP2 (707113): tumor protein p53-inducible nuclear protein 2 [K21247]
* 707167: LOW QUALITY PROTEIN: cathepsin L1-like [K01365; EC 3.4.22.15]
* RAB7A (707280): ras-related protein Rab-7a [K07897; EC 3.6.5.2]
* PIK3R3 (707310): phosphatidylinositol 3-kinase regulatory subunit gamma [K02649]
* BCL2 (707407): apoptosis regulator Bcl-2 [K02161]
* MAP1LC3A (707439): microtubule-associated proteins 1A/1B light chain 3A [K10435]
* VPS39 (707791): vam6/Vps39-like protein [K20183]
* IRS1 (707870): insulin receptor substrate 1 [K16172]
* KRAS (707977): GTPase KRas [K07827]
* 708161: ubiquitin-like isoform X2 [K02927]
* WDR41 (708223): WD repeat-containing protein 41 isoform X1 [K23610]
* IGF1R (708227): insulin-like growth factor 1 receptor precursor [K05087; EC 2.7.10.1]
* ATG3 (708305): ubiquitin-like-conjugating enzyme ATG3 [K08343]
* NBR1 (708558): next to BRCA1 gene 1 protein isoform X1 [K17987]
* MAPK3 (708938): mitogen-activated protein kinase 3 isoform X1 [K04371; EC 2.7.11.24]
* NRAS (709089): GTPase NRas [K07828]
* BIRC6 (709443): baculoviral IAP repeat-containing protein 6 isoform X1 [K10586; EC 2.3.2.23]
* STX7 (709667): syntaxin-7 [K08488]
* PRKACB (709728): cAMP-dependent protein kinase catalytic subunit beta [K04345; EC 2.7.11.11]
* ULK1 (709746): serine/threonine-protein kinase ULK1 isoform X1 [K21357; EC 2.7.11.1]
* PIK3CA (709959): phosphatidylinositol 4,5-bisphosphate 3-kinase catalytic subunit alpha isoform [K00922; EC 2.7.1.153]
* EIF2S1 (710150): eukaryotic translation initiation factor 2 subunit 1 [K03237]
* PPP2CA (710326): serine/threonine-protein phosphatase 2A catalytic subunit alpha isoform isoform X1 [K04382; EC 3.1.3.16]
* RB1CC1 (710330): RB1-inducible coiled-coil protein 1 [K17589]
* MAP2K1 (710415): dual specificity mitogen-activated protein kinase kinase 1 [K04368; EC 2.7.12.2]
* PIK3CD (710552): phosphatidylinositol 4,5-bisphosphate 3-kinase catalytic subunit delta isoform isoform X1 [K00922; EC 2.7.1.153]
* ULK2 (710708): serine/threonine-protein kinase ULK2 isoform X1 [K08269; EC 2.7.11.1]
* MAPK8 (711115): mitogen-activated protein kinase 8 isoform X1 [K04440; EC 2.7.11.24]
* VMP1 (711648): vacuole membrane protein 1 [K21248]
* BECN1 (711649): Beclin-1 [K08334]
* ATG10 (711835): ubiquitin-like-conjugating enzyme ATG10 isoform X1 [K17888]
* RPS6KB1 (711979): ribosomal protein S6 kinase beta-1 isoform X1 [K04688; EC 2.7.11.1]
* SH3GLB1 (712393): endophilin-B1 [K11248]
* VPS41 (712457): vacuolar protein sorting-associated protein 41 homolog isoform X1 [K20184]
* ATG2B (712467): autophagy-related protein 2 homolog B isoform X1 [K17906]
* RPTOR (712848): regulatory-associated protein of mTOR isoform X1 [K07204]
* HMGB1 (712849): high mobility group protein B1 [K10802]
* UBC (712934): LOW QUALITY PROTEIN: polyubiquitin-C [K08770]
* BCL2L1 (713035): bcl-2-like protein 1 [K04570]
* ATG4D (713111): cysteine protease ATG4D isoform X2 [K08342; EC 3.4.22.-]
* ATG16L1 (714092): autophagy-related protein 16-1 [K17890]
* DAPK3 (714221): death-associated protein kinase 3 [K08803; EC 2.7.11.1]
* ATG9B (714284): autophagy-related protein 9B [K17907]
* ATG13 (714322): autophagy-related protein 13 isoform X8 [K08331]
* GABARAPL2 (714413): gamma-aminobutyric acid receptor-associated protein-like 2 [K08341]
* AMBRA1 (714434): activating molecule in BECN1-regulated autophagy protein 1 isoform X1 [K17985]
* GABARAP (714597): gamma-aminobutyric acid receptor-associated protein [K08341]
* MTMR4 (714621): myotubularin-related protein 4 isoform X1 [K18082; EC 3.1.3.48, 3.1.3.64, 3.1.3.95]
* TSC1 (714645): hamartin isoform X1 [K07206]
* STX17 (714699): syntaxin-17 [K08491]
* AKT3 (714717): RAC-gamma serine/threonine-protein kinase [K04456; EC 2.7.11.1]
* MTMR3 (715214): myotubularin-related protein 3 isoform X8 [K18082; EC 3.1.3.48, 3.1.3.64, 3.1.3.95]
* WDR45 (715262): WD repeat domain phosphoinositide-interacting protein 4 [K22991]
* DDIT4 (715307): DNA damage-inducible transcript 4 protein [K08270]
* RHEB (715378): GTP-binding protein Rheb [K07208]
* BECN2 (715431): beclin-2 [K08334]
* RRAGC (715549): ras-related GTP-binding protein C [K16186]
* MAPK9 (715782): mitogen-activated protein kinase 9 isoform X2 [K04440; EC 2.7.11.24]
* PIK3CB (716098): phosphatidylinositol 4,5-bisphosphate 3-kinase catalytic subunit beta isoform isoform X1 [K00922; EC 2.7.1.153]
* MRAS (716352): ras-related protein M-Ras [K07831]
* PLEKHM1 (716464): pleckstrin homology domain-containing family M member 1 [K23282]
* TRAF6 (716907): TNF receptor-associated factor 6 [K03175; EC 2.3.2.27]
* ATG2A (717290): autophagy-related protein 2 homolog A isoform X5 [K17906]
* TBK1 (717427): serine/threonine-protein kinase TBK1 [K05410; EC 2.7.11.10]
* GABARAPL1 (717640): gamma-aminobutyric acid receptor-associated protein-like 1 [K08341]
* PRKAA2 (717703): 5'-AMP-activated protein kinase catalytic subunit alpha-2 [K07198; EC 2.7.11.31]
* BAD (717740): bcl2-associated agonist of cell death [K02158]
* ERN1 (717751): serine/threonine-protein kinase/endoribonuclease IRE1 isoform X1 [K08852; EC 2.7.11.1, 3.1.26.-]
* ATG4B (717813): cysteine protease ATG4B isoform X1 [K08342; EC 3.4.22.-]
* ATG16L2 (717952): autophagy-related protein 16-2 isoform X1 [K20868]
* PIK3R4 (718012): phosphoinositide 3-kinase regulatory subunit 4 [K08333; EC 2.7.11.1]
* PRKACA (718632): cAMP-dependent protein kinase catalytic subunit alpha isoform X1 [K04345; EC 2.7.11.11]
* RPS27A (718909): 40S ribosomal protein S27a [K02977]
* RRAS (718939): ras-related protein R-Ras [K07829]
* WIPI1 (718945): WD repeat domain phosphoinositide-interacting protein 1 isoform X1 [K17908]
* AKT1S1 (719101): proline-rich AKT1 substrate 1 isoform X1 [K16184]
* PIK3R2 (719367): phosphatidylinositol 3-kinase regulatory subunit beta [K02649]
* WDR45B (719616): WD repeat domain phosphoinositide-interacting protein 3 [K22991]
* PRAP1 (719848): proline-rich acidic protein 1 isoform X1 [K21250]
* UBA52 (720243): ubiquitin-60S ribosomal protein L40 [K02927]
* RPS6KB2 (721731): ribosomal protein S6 kinase beta-2 isoform X2 [K04688; EC 2.7.11.1]
* MAP2K2 (721821): dual specificity mitogen-activated protein kinase kinase 2 isoform X1 [K04369; EC 2.7.12.2]
* PRKCQ (722559): protein kinase C theta type [K18052; EC 2.7.11.13]

[Compounds on the reference map, across all species]
GDP; GTP; Phosphatidylethanolamine; 1-Phosphatidyl-D-myo-inositol; 1-Phosphatidyl-1D-myo-inositol 3-phosphate; Phosphatidylinositol-3,4,5-trisphosphate

[Related pathways]
* MAPK signaling pathway; Protein processing in endoplasmic reticulum; Lysosome; mTOR signaling pathway; AMPK signaling pathway; Insulin signaling pathway

[References]
* Meijer AJ and Codogno P. Regulation and role of autophagy in mammalian cells. Int J Biochem Cell Biol 36:2445-62 (2004) doi:10.1016/j.biocel.2004.02.002
* Deretic V. Autophagy in innate and adaptive immunity. Trends Immunol 26:523-8 (2005) doi:10.1016/j.it.2005.08.003
* Levine B and Yuan J. Autophagy in cell death: an innocent convict? J Clin Invest 115:2679-88 (2005) doi:10.1172/JCI26390
* Tanida I et al. LC3 conjugation system in mammalian autophagy. Int J Biochem Cell Biol 36:2503-18 (2004) doi:10.1016/j.biocel.2004.05.009
* Lum JJ et al. Autophagy in metazoans: cell survival in the land of plenty. Nat Rev Mol Cell Biol 6:439-48 (2005) doi:10.1038/nrm1660
* Reggiori F and Klionsky DJ. Autophagosomes: biogenesis from scratch? Curr Opin Cell Biol 17:415-22 (2005) doi:10.1016/j.ceb.2005.06.007
* Klionsky DJ and Emr SD. Autophagy as a regulated pathway of cellular degradation. Science 290:1717-21 (2000) doi:10.1126/science.290.5497.1717
* Bechet D et al. Lysosomal proteolysis in skeletal muscle. Int J Biochem Cell Biol 37:2098-114 (2005) doi:10.1016/j.biocel.2005.02.029
* He C and Klionsky DJ. Regulation mechanisms and signaling pathways of autophagy. Annu Rev Genet 43:67-93 (2009) doi:10.1146/annurev-genet-102808-114910
* Yang Z and Klionsky DJ. An overview of the molecular mechanism of autophagy. Curr Top Microbiol Immunol 335:1-32 (2009) doi:10.1007/978-3-642-00302-8_1
* Yang Z and Klionsky DJ. Mammalian autophagy: core molecular machinery and signaling regulation. Curr Opin Cell Biol 22:124-31 (2010) doi:10.1016/j.ceb.2009.11.014
* Chen Y and Klionsky DJ. The regulation of autophagy - unanswered questions. J Cell Sci 124:161-70 (2011) doi:10.1242/jcs.064576
* Mizushima N et al. The role of Atg proteins in autophagosome formation. Annu Rev Cell Dev Biol 27:107-32 (2011) doi:10.1146/annurev-cellbio-092910-154005
* Russell RC et al. Autophagy regulation by nutrient signaling. Cell Res 24:42-57 (2014) doi:10.1038/cr.2013.166
* Noda NN and Fujioka Y. Atg1 family kinases in autophagy initiation. Cell Mol Life Sci 72:3083-96 (2015) doi:10.1007/s00018-015-1917-z
